Organism: Zoysia japonica ssp. nagirizaki
Source: MapMan bin assignment (PLAZA 5.0)

Genes assigned to this bin (2):
- Zjn_sc00057.1.g00640.1.sm.mkhc
- Zjn_sc00009.1.g05300.1.am.mkhc

MapMan bin: Lipid metabolism > phytosterol biosynthesis > phytosterol glycosylation > UDP-glucose:sterol glucosyltransferase
Identifier: 5.5.3.1
Parent bin: Lipid metabolism > phytosterol biosynthesis > phytosterol glycosylation
